Polypeptide chain elongation in Bacteriovorax stolpii

Class: Protein biosynthesis. Proteins placed by automatic annotation (unreviewed entries).

Other members. Genes: efp (C0V70_00715, A0A2K9NMB2)
